Lipoprotein biosynthesis (diacylglyceryl transfer) in Gordonia amarae NBRC 15530

Class: Protein modification. Proteins placed by automatic annotation (unreviewed entries).

Member: phosphatidylglycerol--prolipoprotein diacylglyceryl transferase (EC 2.5.1.145). Genes: lgt (GOAMR_51_00360, G7GS05)
  L-cysteinyl-[prolipoprotein] + a 1,2-diacyl-sn-glycero-3-phospho-(1'-sn-glycerol) = an S-1,2-diacyl-sn-glyceryl-L-cysteinyl-[prolipoprotein] + sn-glycerol 1-phosphate + H(+) [RHEA:56712]
